Cobalamine/B12 biosynthesis in Pararhizobium T808

Genome GCF_029277445.1 (Alphaproteobacteria); 18 of 24 orthologous groups present.

- CysG, Uroporphyrinogen-III C-methyltransferase (COG0007; EC 2.1.1.107): PYR65_RS11475 (WP_276118069.1, 280 aa), PYR65_RS14170 (WP_276118460.1, 484 aa), PYR65_RS24090 (WP_276121275.1, 496 aa)
  uroporphyrinogen III + 2 S-adenosyl-L-methionine = precorrin-2 + 2 S-adenosyl-L-homocysteine + H(+)
- CobF, Precorrin-2 methylase (COG2243; EC 2.1.1.130): PYR65_RS04240 (WP_276120020.1, 256 aa), PYR65_RS04255 (WP_060639235.1, 245 aa)
  precorrin-2 + S-adenosyl-L-methionine = precorrin-3A + S-adenosyl-L-homocysteine + H(+)
- CobJ, Precorrin-3B methylase (COG1010; EC 2.1.1.131): PYR65_RS04260 (WP_276120023.1, 254 aa)
  precorrin-3B + S-adenosyl-L-methionine = precorrin-4 + S-adenosyl-L-homocysteine + 3 H(+)
- CobM, Precorrin-4 methylase (COG2875; EC 2.1.1.133;EC 2.1.1.271): PYR65_RS04275 (WP_060639239.1, 254 aa)
  precorrin-4 + S-adenosyl-L-methionine = precorrin-5 + S-adenosyl-L-homocysteine; Co-precorrin-4 + S-adenosyl-L-methionine = Co-precorrin-5A + S-adenosyl-L-homocysteine + H(+)
- CobK, Precorrin-6x reductase (COG2099; EC 1.3.1.54): PYR65_RS04265 (WP_276120024.1, 256 aa)
  precorrin-6B + NADP(+) = precorrin-6A + NADPH + 2 H(+)
- CobL, Precorrin-6B methylase 1 (COG2241; EC 2.1.1.132): PYR65_RS04270 (WP_276120025.1, 413 aa)
  precorrin-6B + 2 S-adenosyl-L-methionine = precorrin-8X + 2 S-adenosyl-L-homocysteine + CO2 + 3 H(+)
- CobL, Precorrin-6B methylase 2 (COG2242; EC 2.1.1.132): PYR65_RS04270 (WP_276120025.1, 413 aa)
  precorrin-6B + 2 S-adenosyl-L-methionine = precorrin-8X + 2 S-adenosyl-L-homocysteine + CO2 + 3 H(+)
- CobH, Precorrin-8X methylmutase CbiC/CobH (COG2082; EC 5.4.99.61): PYR65_RS04250 (WP_276120022.1, 210 aa)
  precorrin-8X + 3 H(+) = hydrogenobyrinate
- CobB, Cobyrinic acid a,c-diamide synthase (COG1797; EC 6.3.5.9;EC6.3.5.11): PYR65_RS11480 (WP_276118070.1, 434 aa)
  hydrogenobyrinate + 2 L-glutamine + 2 ATP + 2 H2O = hydrogenobyrinate a,c-diamide + 2 L-glutamate + 2 ADP + 2 phosphate + 2 H(+); cob(II)yrinate + 2 L-glutamine + 2 ATP + 2 H2O = cob(II)yrinate a,c diamide + 2 L-glutamate + 2 ADP + 2 phosphate + 2 H(+)
- CobN, Cobalamin biosynthesis protein CobN, Mg-chelatase (COG1429; EC 6.6.1.2): PYR65_RS11440 (WP_276118066.1, 1321 aa)
  hydrogenobyrinate a,c-diamide + Co(2+) + ATP + H2O = cob(II)yrinate a,c diamide + ADP + phosphate + 5 H(+)
- CobT2, Cobalamin biosynthesis cobaltochelatase CobT subunit (COG4547; EC 6.6.1.2): PYR65_RS06770 (WP_276120416.1, 634 aa), PYR65_RS30380 (WP_276122596.1, 826 aa)
  hydrogenobyrinate a,c-diamide + Co(2+) + ATP + H2O = cob(II)yrinate a,c diamide + ADP + phosphate + 5 H(+)
- BtuR, ATP:corrinoid adenosyltransferase (COG2109; EC 2.5.1.17): PYR65_RS11450 (WP_060640420.1, 214 aa)
  (1) 2 cob(II)alamin + reduced [electron-transfer flavoprotein] + 2 ATP = 2 adenosylcob(III)alamin + 2 triphosphate + oxidized [electron-transfer flavoprotein] + 3 H(+). (2) 2 cob(II)yrinate a,c diamide + reduced [electron-transfer flavoprotein] + 2 ATP = 2 adenosylcob(III)yrinate a,c-diamide + 2 triphosphate + oxidized [electron-transfer flavoprotein] + 3 H(+)
- PduO, Cob(II)alamin adenosyltransferase (COG2096; EC 2.5.1.17): PYR65_RS06935 (WP_276120436.1, 192 aa)
  (1) 2 cob(II)alamin + reduced [electron-transfer flavoprotein] + 2 ATP = 2 adenosylcob(III)alamin + 2 triphosphate + oxidized [electron-transfer flavoprotein] + 3 H(+). (2) 2 cob(II)yrinate a,c diamide + reduced [electron-transfer flavoprotein] + 2 ATP = 2 adenosylcob(III)yrinate a,c-diamide + 2 triphosphate + oxidized [electron-transfer flavoprotein] + 3 H(+)
- CobQ, Cobyric acid synthase (COG1492; EC 6.3.5.10): PYR65_RS11420 (WP_276118063.1, 484 aa)
  adenosylcob(III)yrinate a,c-diamide + 4 L-glutamine + 4 ATP + 4 H2O = adenosylcob(III)yrate + 4 L-glutamate + 4 ADP + 4 phosphate + 4 H(+)
- CbiB, Cobalamin biosynthesis protein CobD/CbiB (COG1270; EC 6.3.1.10): PYR65_RS11490 (WP_276118072.1, 327 aa)
  (1) (R)-1-aminopropan-2-yl phosphate + adenosylcob(III)yrate + ATP = adenosylcob(III)inamide phosphate + ADP + phosphate + H(+). (2) (R)-1-aminopropan-2-ol + adenosylcob(III)yrate + ATP = adenosylcob(III)inamide + ADP + phosphate + H(+)
- CobU, Adenosyl cobinamide kinase/adenosyl cobinamide phosphate guanylyltransferase (COG2087; EC 2.7.7.62;EC 2.7.1.156): PYR65_RS11430 (WP_276118064.1, 174 aa)
  adenosylcob(III)inamide phosphate + GTP + H(+) = adenosylcob(III)inamide-GDP + diphosphate; (1) adenosylcob(III)inamide + GTP = adenosylcob(III)inamide phosphate + GDP + H(+). (2) adenosylcob(III)inamide + ATP = adenosylcob(III)inamide phosphate + ADP + H(+)
- CobS, Cobalamin synthase CobS (adenosylcobinamide-GDP ribazoletransferase) (COG0368; EC 2.7.8.26): PYR65_RS11815 (WP_276118117.1, 262 aa)
  (1) alpha-ribazole + adenosylcob(III)inamide-GDP = adenosylcob(III)alamin + GMP + H(+). (2) alpha-ribazole 5'-phosphate + adenosylcob(III)inamide-GDP = adenosylcob(III)alamin 5'-phosphate + GMP + H(+)
- CobT, NaMN:DMB phosphoribosyltransferase (COG2038; EC 2.4.2.21): PYR65_RS11820 (WP_276118118.1, 338 aa)
  5,6-dimethylbenzimidazole + nicotinate beta-D-ribonucleotide = alpha-ribazole 5'-phosphate + nicotinate + H(+)
Not found in this genome: CobY (COG2266), CbiK (COG4822), SirB (COG2138), CbiG (COG2073), CbiD (COG1903), CbiZ (COG1865)
